One subsystem of EMBL GEMs Leisingera daeponensis DSM 23529, a genome-scale metabolic model of Leisingera daeponensis DSM 23529: 12 reactions and 13 genes.
The model file names no subsystems; reactions are grouped by the subsystem or pathway that their identifiers have in BiGG, VMH, KEGG or MetaCyc, so a group may be only a fragment of its pathway.

- L-Alanine + Glyoxylate <-> Glycine + Pyruvate in the cytosol. Alanine glyoxylate aminotransferase  irreversible (EC 2.6.1.44), encoded by WP_036761225.1.
- L-Serine + 5,6,7,8-Tetrahydrofolate <-> Glycine + H2O + 5,10-Methylenetetrahydrofolate in the cytosol. Glycine hydroxymethyltransferase, reversible (EC 2.1.2.1), encoded by WP_027244200.1 or WP_027245454.1.
- Acetyl-CoA + Glycine <-> L-2-Amino-3-oxobutanoate + Coenzyme A in the cytosol. Glycine C-acetyltransferase (EC 2.3.1.37), encoded by WP_027245083.1.
- Nicotinamide adenine dinucleotide phosphate + D-Serine <-> 2-Aminomalonate semialdehyde + H+ + Nicotinamide adenine dinucleotide phosphate - reduced in the cytosol. D-serine dehydrogenase, encoded by WP_027244579.1.
- Nicotinamide adenine dinucleotide phosphate + L-Serine <-> 2-Aminomalonate semialdehyde + H+ + Nicotinamide adenine dinucleotide phosphate - reduced in the cytosol. L-serine dehydrogenase (EC 1.1.1.276), encoded by WP_027244579.1.
- ATP + (R)-Glycerate -> D-Glycerate 2-phosphate + ADP + H+ in the cytosol. Glycerate kinase (EC 2.7.1.31), encoded by WP_027245448.1.
- 3-Phospho-D-glycerate + Nicotinamide adenine dinucleotide -> 3-Phosphohydroxypyruvate + H+ + Nicotinamide adenine dinucleotide - reduced in the cytosol. Phosphoglycerate dehydrogenase (EC 1.1.1.95), encoded by WP_008556385.1.
- 3-Phosphohydroxypyruvate + L-Glutamate -> 2-Oxoglutarate + O-Phospho-L-serine in the cytosol. Phosphoserine transaminase (EC 2.6.1.52), encoded by WP_027245087.1.
- H2O + O-Phospho-L-serine -> Phosphate + L-Serine in the cytosol. Phosphoserine phosphatase (L-serine) (EC 3.1.3.3), encoded by WP_027244491.1 or WP_027245088.1.
- L-Serine -> Ammonium + Pyruvate in the cytosol. L-serine deaminase (EC 4.3.1.19), encoded by WP_008554316.1 or WP_027245923.1.
- D-Serine -> Ammonium + Pyruvate in the cytosol. D-serine deaminase (EC 4.3.1.18), encoded by WP_008554316.1.
- Nicotinamide adenine dinucleotide + L-Threonine -> L-2-Amino-3-oxobutanoate + H+ + Nicotinamide adenine dinucleotide - reduced in the cytosol. L-threonine dehydrogenase (EC 1.1.1.103), encoded by WP_027245084.1.

Genes: WP_036761225.1, WP_027244579.1, WP_027244200.1, WP_027245454.1, WP_027245083.1, WP_027245448.1, WP_008556385.1, WP_027245087.1, WP_027244491.1, WP_027245088.1, WP_008554316.1, WP_027245923.1, WP_027245084.1

Subsystem: Glycine and Serine Metabolism